Glutathione metabolism - Candidatus Filomicrobium marinum Y
KEGG pathway fiy00480
Organism: Candidatus Filomicrobium marinum Y (Prokaryotes > Bacteria > Alphaproteobacteria > Filomicrobium)
Genes are placed on KEGG's reference pathway by orthology. The organism may not use every step.
Class: Metabolism > Metabolism of other amino acids

Glutathione biosynthesis, glutamate => glutathione (module M00118, complete in this genome)
(1) L-Glutamate => gamma-L-Glutamyl-L-cysteine. ATP + L-Glutamate + L-Cysteine <=> ADP + Orthophosphate + gamma-L-Glutamyl-L-cysteine (R00894, EC 6.3.2.2). Catalysed by glutamate---cysteine ligase: BN1229_v1_0171.
(2) gamma-L-Glutamyl-L-cysteine => Glutathione. ATP + gamma-L-Glutamyl-L-cysteine + Glycine <=> ADP + Orthophosphate + Glutathione (R00497, EC 6.3.2.3). Catalysed by glutathione synthase: gshB (BN1229_v1_0846).

Further reactions
  5-Oxoproline => L-Glutamate. ATP + 5-Oxoproline + 2 H2O <=> ADP + Orthophosphate + L-Glutamate (R00251, EC 3.5.2.9). Catalysed by 5-oxoprolinase (ATP-hydrolysing): BN1229_v1_3958; 5-oxoprolinase (ATP-hydrolysing) subunit C: BN1229_v1_2107.
  NADPH + Glutathione disulfide => NADP+ + Glutathione. 2 Glutathione + NADP+ <=> Glutathione disulfide + NADPH + H+ (R00115, EC 1.8.1.7). Catalysed by glutathione reductase (NADPH): gor (BN1229_v1_3308).
  Glutathione => Cys-Gly + L-Glutamate. Glutathione + H2O <=> Cys-Gly + L-Glutamate (R00494, EC 3.4.19.13). Catalysed by gamma-glutamyltranspeptidase / glutathione hydrolase: BN1229_v1_4047.
  Cys-Gly => Glycine + L-Cysteine. Cys-Gly + H2O <=> L-Cysteine + Glycine (R00899, EC 3.4.11.1, 3.4.11.2). Catalysed by leucyl aminopeptidase: BN1229_v1_1929, pepA (BN1229_v1_3128); aminopeptidase N: pepN (BN1229_v1_3429).
  Glutathione + L-Amino acid => (5-L-Glutamyl)-L-amino acid + Cys-Gly. Glutathione + L-Amino acid <=> Cys-Gly + (5-L-Glutamyl)-L-amino acid (R01262, EC 2.3.2.2). Catalysed by gamma-glutamyltranspeptidase / glutathione hydrolase: BN1229_v1_4047.
  RX + Glutathione => R-S-Glutathione. RX + Glutathione <=> Halide + R-S-Glutathione (R03522, EC 2.5.1.18). Catalysed by glutathione S-transferase: BN1229_v1_0876, BN1229_v1_1628, BN1229_v1_1931, BN1229_v1_2885, BN1229_v1_3333.
  R-S-Glutathione => R-S-Cysteinylglycine + L-Glutamate. R-S-Glutathione + H2O <=> R-S-Cysteinylglycine + L-Glutamate (R03916, EC 2.3.2.2). Catalysed by gamma-glutamyltranspeptidase / glutathione hydrolase: BN1229_v1_4047.
  R-S-Cysteinylglycine => S-Substituted L-cysteine + Glycine. R-S-Cysteinylglycine + H2O <=> S-Substituted L-cysteine + Glycine (R04951, EC 3.4.11.1, 3.4.11.2). Catalysed by leucyl aminopeptidase: BN1229_v1_1929, pepA; aminopeptidase N: pepN.
  Glutathione <=> Cys-Gly + 5-Oxoproline (R11861, EC 4.3.2.7). Catalysed by glutathione-specific gamma-glutamylcyclotransferase: BN1229_v1_2194.
  Glutathione => Glutathione disulfide. 2 Glutathione + ROOH <=> Glutathione disulfide + H2O + ROH (R12578, EC 1.11.1.27). Catalysed by glutaredoxin/glutathione-dependent peroxiredoxin: BN1229_v1_3856.
  NADP+ => NADPH. Isocitrate + NADP+ <=> 2-Oxoglutarate + CO2 + NADPH + H+ (R00267, EC 1.1.1.42). Catalysed by isocitrate dehydrogenase: icd (BN1229_v1_3230).
  L-Ornithine => Putrescine. L-Ornithine <=> Putrescine + CO2 (R00670, EC 4.1.1.17). Catalysed by ornithine decarboxylase: BN1229_v1_3320.
  Putrescine => Spermidine. S-Adenosylmethioninamine + Putrescine <=> 5'-Methylthioadenosine + Spermidine (R01920, EC 2.5.1.16). Catalysed by spermidine synthase: speE (BN1229_v1_1566).
  Cadaverine => Aminopropylcadaverine. S-Adenosylmethioninamine + Cadaverine <=> 5'-Methylthioadenosine + Aminopropylcadaverine (R08359, EC 2.5.1.16). Catalysed by spermidine synthase: speE.

Compounds on the reference map, across all species
NADPH; NADP+; Acetyl-CoA; L-Glutamate; Glycine; Glutathione; Ascorbate; L-Ornithine; L-Cysteine; Glutathione disulfide; Putrescine; L-Amino acid; Spermidine; gamma-L-Glutamyl-L-cysteine; Spermine; RX; Cys-Gly; Cadaverine; 5-Oxoproline; Trypanothione; R-S-Glutathione; Trypanothione disulfide; Bis-gamma-glutamylcystine; (5-L-Glutamyl)-L-amino acid; Dehydroascorbate; S-Substituted L-cysteine; S-Substituted N-acetyl-L-cysteine; R-S-Cysteinylglycine; Glutathionylspermidine; Glutathionylspermine; Bis(glutathionyl)spermine; Bis(glutathionyl)spermine disulfide; Aminopropylcadaverine; Glutathionylaminopropylcadaverine; Homotrypanothione; Homotrypanothione disulfide; Tryparedoxin; Tryparedoxin disulfide

Modules complete in this genome
  Glutathione biosynthesis, glutamate => glutathione (M00118)

Related pathways
  Arginine biosynthesis; Alanine, aspartate and glutamate metabolism; Cysteine and methionine metabolism; Taurine and hypotaurine metabolism; Cyanoamino acid metabolism
